Bile secretion - Pteronotus mesoamericanus (Parnell's mustached bat)
KEGG pathway ppam04976
Organism: Pteronotus mesoamericanus (Parnell's mustached bat) (Eukaryotes > Animals > Mammals > Chiroptera)
Projected from a reference pathway through KEGG orthologs, so not all of it need apply to this organism.
Class: Organismal Systems > Digestive system

Interactions and regulation (reference wiring, genes placed by orthology):
* Cholic acid/Chenodeoxycholate/Taurocholate binds NR1H4.
* NR1H4 binds RXRA.
* NR1H4 induces expression of NR0B2, ABCB11/129078828 [ABCB11] and ABCC2.
* NR0B2 represses expression of 129084150 [CYP7A1], SLCO1A2/129084987 [SLCO1B] and SLC10A1.
* NR1H4 induces expression of ABCB4 and the complex of SLC51A + SLC51B.
* SCT activates SCTR.
* SCTR activates GNAS/129070597 [GNAS].
* GNAS/129070597 [GNAS] activates ADCY1 group (ADCY1, ADCY2, ADCY3, ADCY4, ADCY5, ADCY6, ADCY7, ADCY8, ADCY9).
* ADCY1 group activates 3',5'-Cyclic AMP.
* 3',5'-Cyclic AMP activates PRKACA/PRKACB.
* PRKACA/PRKACB activates CFTR.

Genes:
* HMGCR (129074621): hydroxymethylglutaryl-CoA reductase (NADPH) [K00021; EC 1.1.1.34]
* 129084150: cholesterol 7alpha-monooxygenase [K00489; EC 1.14.14.23]
* BAAT (129079385): bile acid-CoA:amino acid N-acyltransferase [K00659; EC 2.3.1.65, 3.1.2.27, 3.1.2.2]
* 129065545: glucuronosyltransferase [K00699; EC 2.4.1.17]
* 129068521: glucuronosyltransferase [K00699; EC 2.4.1.17]
* 129068856: glucuronosyltransferase [K00699; EC 2.4.1.17]
* 129069182: glucuronosyltransferase [K00699; EC 2.4.1.17]
* 129069189: glucuronosyltransferase [K00699; EC 2.4.1.17]
* 129083658: glucuronosyltransferase [K00699; EC 2.4.1.17]
* 129084920: glucuronosyltransferase [K00699; EC 2.4.1.17]
* 129084929: glucuronosyltransferase [K00699; EC 2.4.1.17]
* EPHX1 (129073004): epoxide hydrolase 1 [K01253; EC 3.3.2.9]
* FXYD2 (129085923): sodium/potassium-transporting ATPase subunit gamma isoform X1 [K01538]
* 129062260: sodium/potassium-transporting ATPase subunit alpha-2 isoform X1 [K01539; EC 7.2.2.13]
* 129062319: sodium/potassium-transporting ATPase subunit alpha-4 isoform X1 [K01539; EC 7.2.2.13]
* ATP1A1 (129063843): sodium/potassium-transporting ATPase subunit alpha-1 [K01539; EC 7.2.2.13]
* ATP1A3 (129075409): sodium/potassium-transporting ATPase subunit alpha-3 [K01539; EC 7.2.2.13]
* ATP1B4 (129065423): protein ATP1B4 isoform X1 [K01540]
* ATP1B2 (129072291): sodium/potassium-transporting ATPase subunit beta-2 [K01540]
* ATP1B1 (129082056): sodium/potassium-transporting ATPase subunit beta-1 [K01540]
* ATP1B3 (129087864): sodium/potassium-transporting ATPase subunit beta-3 [K01540]
* SLCO1A2 (129084986): solute carrier organic anion transporter family member 1A2 isoform X1 [K03460]
* PRKACA (129061554): cAMP-dependent protein kinase catalytic subunit alpha [K04345; EC 2.7.11.11]
* PRKACB (129065641): cAMP-dependent protein kinase catalytic subunit beta isoform X1 [K04345; EC 2.7.11.11]
* SCTR (129071629): LOW QUALITY PROTEIN: secretin receptor [K04588]
* GNAS (129070595): guanine nucleotide-binding protein G(s) subunit alpha isoforms XLas isoform X1 [K04632]
* 129070597: neuroendocrine secretory protein 55-like [K04632]
* KCNN2 (129083902): small conductance calcium-activated potassium channel protein 2 isoform X1 [K04943]
* CFTR (129063035): cystic fibrosis transmembrane conductance regulator [K05031; EC 5.6.1.6]
* 129084987: solute carrier organic anion transporter family member 1B3-like isoform X1 [K05043]
* SCT (129073148): secretin [K05263]
* ABCB1 (129063076): ATP-dependent translocase ABCB1 [K05658; EC 7.6.2.2]
* ABCB4 (129063075): phosphatidylcholine translocator ABCB4 isoform X1 [K05659; EC 7.6.2.2]
* ABCB11 (129061622): bile salt export pump isoform X1 [K05664]
* 129078828: LOW QUALITY PROTEIN: bile salt export pump-like [K05664]
* ABCC2 (129077106): ATP-binding cassette sub-family C member 2 isoform X1 [K05666]
* ABCC3 (129080195): ATP-binding cassette sub-family C member 3 [K05667]
* ABCC4 (129080934): ATP-binding cassette sub-family C member 4 isoform X1 [K05673]
* 129085364: broad substrate specificity ATP-binding cassette transporter ABCG2-like [K05681]
* 129085365: broad substrate specificity ATP-binding cassette transporter ABCG2 [K05681]
* ABCG5 (129065857): ATP-binding cassette sub-family G member 5 [K05683]
* ABCG8 (129065848): LOW QUALITY PROTEIN: ATP-binding cassette sub-family G member 8 [K05684]
* SLC9A1 (129069216): sodium/hydrogen exchanger 1 [K05742]
* SLC2A1 (129069366): solute carrier family 2, facilitated glucose transporter member 1 isoform X1 [K07299]
* ADCY1 (129068928): adenylate cyclase type 1 [K08041; EC 4.6.1.1]
* ADCY2 (129074539): adenylate cyclase type 2 isoform X1 [K08042; EC 4.6.1.1]
* ADCY3 (129067273): adenylate cyclase type 3 [K08043; EC 4.6.1.1]
* ADCY4 (129074168): adenylate cyclase type 4 [K08044; EC 4.6.1.1]
* ADCY5 (129071827): adenylate cyclase type 5 [K08045; EC 4.6.1.1]
* ADCY6 (129084881): adenylate cyclase type 6 [K08046; EC 4.6.1.1]
* ADCY7 (129068161): adenylate cyclase type 7 [K08047; EC 4.6.1.1]
* ADCY8 (129084082): adenylate cyclase type 8 [K08048; EC 4.6.1.1]
* ADCY9 (129083643): adenylate cyclase type 9 [K08049; EC 4.6.1.1]
* SLC22A7 (129067049): solute carrier family 22 member 7 isoform X1 [K08204]
* SLC22A8 (129068421): organic anion transporter 3 [K08205]
* RXRA (129079171): retinoic acid receptor RXR-alpha isoform X1 [K08524]
* NR1H4 (129071387): farnesoid X receptor [K08537]
* NR0B2 (129069215): nuclear receptor subfamily 0 group B member 2 [K08563]
* SLC27A5 (129066277): long-chain fatty acid transport protein 5 [K08748; EC 6.2.1.7]
* AQP1 (129068892): aquaporin-1 [K09864]
* AQP4 (129078655): aquaporin-4 isoform X1 [K09866]
* AQP9 (129064213): aquaporin-9 [K09877]
* 129082573: bile-salt sulfotransferase [K11822; EC 2.8.2.14]
* SULT2A1 (129082891): sulfotransferase 2A1 [K11822; EC 2.8.2.14]
* SLC9A3 (129074555): sodium\/hydrogen exchanger 3 [K12040]
* LDLR (129061362): low-density lipoprotein receptor [K12473]
* SLC4A4 (129085012): electrogenic sodium bicarbonate cotransporter 1 isoform X1 [K13575]
* SLC4A2 (129086761): anion exchange protein 2 isoform X1 [K13855]
* SLC4A5 (129086853): electrogenic sodium bicarbonate cotransporter 4 isoform X1 [K13857]
* SCARB1 (129087161): scavenger receptor class B member 1 isoform X1 [K13885]
* SLC5A1 (129087128): sodium/glucose cotransporter 1 isoform X1 [K14158]
* SLC10A1 (129065931): hepatic sodium\/bile acid cotransporter [K14341]
* SLC10A2 (129071202): ileal sodium\/bile acid cotransporter [K14342]
* NCEH1 (129076442): neutral cholesterol ester hydrolase 1 [K14349; EC 3.1.1.-]
* SLC51A (129071802): organic solute transporter subunit alpha [K14360]
* SLC51B (129064175): organic solute transporter subunit beta [K14361]
* CA2 (129088323): carbonic anhydrase 2 isoform X1 [K18245; EC 4.2.1.1]
